One subsystem of EMBL GEMs Cyclobacterium halophilum IBRC M 10761, a genome-scale metabolic model of Cyclobacterium halophilum IBRC M 10761: 18 reactions and 28 genes.
The model file names no subsystems; reactions are grouped by the subsystem or pathway that their identifiers have in BiGG, VMH, KEGG or MetaCyc, so a group may be only a fragment of its pathway.

1. Alcohol dehydrogenase (ethanol, NADP), EC 1.1.1.1, 1.1.1.184, 1.1.1.2
   Ethanol + Nicotinamide adenine dinucleotide phosphate <=> Acetaldehyde + H+ + Nicotinamide adenine dinucleotide phosphate - reduced  (cytosol)
   Genes: WP_092176258.1 or WP_092177268.1 or WP_092177753.1

2. Enolase, EC 4.2.1.11
   D-Glycerate 2-phosphate <=> H2O + Phosphoenolpyruvate  (cytosol)
   Genes: WP_092174360.1

3. Pyruvate kinase, EC 2.7.1.40
   ADP + H+ + Phosphoenolpyruvate => ATP + Pyruvate  (cytosol)
   Genes: WP_092174650.1 or WP_092174655.1 or WP_092178279.1

4. Phosphoenolpyruvate synthase, EC 2.7.9.2
   ATP + H2O + Pyruvate => AMP + 2 H+ + Phosphoenolpyruvate + Phosphate  (cytosol)
   Genes: WP_092168246.1

5. Glycine-cleavage complex, EC 1.8.1.4
   Nicotinamide adenine dinucleotide + Dihydrolipolprotein => H+ + Nicotinamide adenine dinucleotide - reduced + Lipoylprotein  (cytosol)
   Genes: WP_092173288.1 or WP_092176162.1

6. Hexokinase (D-glucose:ATP), EC 2.7.1.2
   ATP + D-Glucose => ADP + D-Glucose 6-phosphate + H+  (cytosol)
   Genes: WP_092168603.1 or WP_092178051.1

7. Glucose-6-phosphate isomerase, EC 5.3.1.9
   D-Glucose 6-phosphate <=> D-Fructose 6-phosphate  (cytosol)
   Genes: WP_092176496.1

8. Fructose 6-phosphate aldolase, EC 4.1.2
   D-Fructose 6-phosphate <=> Dihydroxyacetone + Glyceraldehyde 3-phosphate  (cytosol)

9. Fructose-bisphosphate aldolase, EC 4.1.2.13
   D-Fructose 1,6-bisphosphate <=> Dihydroxyacetone phosphate + Glyceraldehyde 3-phosphate  (cytosol)
   Genes: WP_092167842.1 or WP_092177765.1

10. Triose-phosphate isomerase, EC 5.3.1.1
   Dihydroxyacetone phosphate <=> Glyceraldehyde 3-phosphate  (cytosol)
   Genes: WP_092171617.1 or WP_092176584.1

11. Glyceraldehyde-3-phosphate dehydrogenase, EC 1.2.1.59
   Glyceraldehyde 3-phosphate + Nicotinamide adenine dinucleotide + Phosphate <=> 3-Phospho-D-glyceroyl phosphate + H+ + Nicotinamide adenine dinucleotide - reduced  (cytosol)
   Genes: WP_092168792.1 or WP_092171008.1

12. Phosphoglycerate kinase, EC 2.7.2.3
   3-Phospho-D-glycerate + ATP <=> 3-Phospho-D-glyceroyl phosphate + ADP  (cytosol)
   Genes: WP_092176584.1

13. Phosphofructokinase, EC 2.7.1.11
   ATP + D-Fructose 6-phosphate => ADP + D-Fructose 1,6-bisphosphate + H+  (cytosol)
   Genes: WP_092177121.1

14. Fructose-bisphosphatase, EC 3.1.3.11
   D-Fructose 1,6-bisphosphate + H2O => D-Fructose 6-phosphate + Phosphate  (cytosol)
   Genes: WP_092170413.1

15. Phosphoglycerate mutase, EC 5.4.2.12
   D-Glycerate 2-phosphate <=> 3-Phospho-D-glycerate  (cytosol)
   Genes: WP_092173482.1 or WP_092175580.1 or WP_092176470.1 or WP_092178163.1

16. Glycogen phosphorylase
   Glycogen + Phosphate => D-Glucose 1-phosphate  (cytosol)
   Genes: WP_092173736.1

17. Glucose-1-phosphate adenylyltransferase, EC 2.7.7.27
   ATP + D-Glucose 1-phosphate + H+ => ADPglucose + Diphosphate  (cytosol)

18. Glycogen synthase (ADPGlc), EC 2.4.1.21
   ADPglucose => ADP + Glycogen + H+  (cytosol)
   Genes: WP_092171612.1 or WP_092176175.1

Genes: WP_092176258.1, WP_092177268.1, WP_092177753.1, WP_092174360.1, WP_092167842.1, WP_092177765.1, WP_092170413.1, WP_092168792.1, WP_092171008.1, WP_092173288.1, WP_092176162.1, WP_092173736.1, WP_092171612.1, WP_092176175.1, WP_092168603.1, WP_092178051.1, WP_092177121.1, WP_092176496.1, WP_092176584.1, WP_092173482.1, WP_092175580.1, WP_092176470.1, WP_092178163.1, WP_092168246.1, WP_092174650.1, WP_092174655.1, WP_092178279.1, WP_092171617.1

Subsystem: Glycolysis / Gluconeogenesis